EMBL GEMs Mycoplasma cricetuli ATCC 35279: Transport
Organism: Mycoplasma cricetuli ATCC 35279
50 reactions and 13 genes.
The model file names no subsystems; reactions are grouped by the subsystem or pathway that their identifiers have in BiGG, VMH, KEGG or MetaCyc, so a group may be only a fragment of its pathway.

- 3'-AMP [extracellular space] + H+ [extracellular space] <-> H+ [cytosol] + 3'-AMP [cytosol]. 3  AMP transport inout via proton symport, no gene assigned.
- 3'-cmp [extracellular space] + H+ [extracellular space] <-> H+ [cytosol] + 3'-cmp [cytosol]. 3  CMP transport in via proton symport, no gene assigned.
- 3'-GMP [extracellular space] + H+ [extracellular space] <-> H+ [cytosol] + 3'-GMP [cytosol]. Guanosine 3  phsophate transport inout via proton symport, no gene assigned.
- 3'-UMP [extracellular space] + H+ [extracellular space] <-> H+ [cytosol] + 3'-UMP [cytosol]. 3  UMP transport in via proton symport, no gene assigned.
- Phosphoenolpyruvate [cytosol] + N-Acetyl-D-glucosamine [extracellular space] -> N-Acetyl-D-glucosamine 6-phosphate [cytosol] + Pyruvate [cytosol]. N-Acetyl-D-glucosamine transport via PEP:Pyr PTS, encoded by WP_025755348.1 or (WP_025755105.1 and WP_025755348.1 and WP_025755576.1).
- ATP [cytosol] + Calcium [cytosol] + H2O [cytosol] -> ADP [cytosol] + H+ [cytosol] + Phosphate [cytosol] + Calcium [extracellular space]. Calcium efflux  via ABC system (EC 3.6.3, 3.6.3.8), encoded by WP_025755685.1.
- H+ [cytosol] + 2 Chloride [extracellular space] <-> 2 Chloride [cytosol] + H+ [extracellular space]. Chloride transport via proton antiport (2:1) (periplasm), no gene assigned.
- ATP [cytosol] + H2O [cytosol] + Cu2+ [extracellular space] -> ADP [cytosol] + Cu2+ [cytosol] + H+ [cytosol] + Phosphate [cytosol]. Copper transport via ABC system (EC 3.6.3.4), no gene assigned.
- Cys-Gly [extracellular space] + H+ [extracellular space] -> Cys-Gly [cytosol] + H+ [cytosol]. Cys Gly transport in via symport, no gene assigned.
- D-Alanine [extracellular space] + H+ [extracellular space] <-> D-Alanine [cytosol] + H+ [cytosol]. D-alanine transport via proton symport, no gene assigned.
- Dodecanoate (n-C12:0) [periplasm] + H+ [periplasm] -> Dodecanoate (n-C12:0) [cytosol] + H+ [cytosol]. Dodecanoate transport via proton symport, no gene assigned.
- H+ [extracellular space] + Dextrin [extracellular space] -> H+ [cytosol] + Dextrin [cytosol]. Dextrin transport in via proton symport, no gene assigned.
- Fe3+ [extracellular space] -> Fe3+ [cytosol]. Ferric iron uptake, plasma membrane, no gene assigned.
- H+ [extracellular space] + Folate [extracellular space] <-> H+ [cytosol] + Folate [cytosol]. Folate transport via proton simport, no gene assigned.
- Phosphoenolpyruvate [cytosol] + D-Fructose [extracellular space] -> D-Fructose 1-phosphate [cytosol] + Pyruvate [cytosol]. D-fructose transport via PEP:Pyr PTS, encoded by WP_036431772.1 or (WP_025755105.1 and WP_025755576.1 and WP_036431772.1).
- Phosphoenolpyruvate [cytosol] + Galactitol [extracellular space] -> Galactitol 1-phosphate [cytosol] + Pyruvate [cytosol]. Galactitol transport via PEP:Pyr PTS, no gene assigned.
- Phosphoenolpyruvate [cytosol] + D-Glucose [extracellular space] -> D-Glucose 6-phosphate [cytosol] + Pyruvate [cytosol]. D-glucose transport via PEP:Pyr PTS, encoded by WP_025755105.1 and WP_025755348.1 and WP_025755576.1.
- ATP [cytosol] + H2O [cytosol] + L-Glutamine [extracellular space] -> ADP [cytosol] + L-Glutamine [cytosol] + H+ [cytosol] + Phosphate [cytosol]. L-glutamine transport via ABC system (EC 3.6.3.21), no gene assigned.
- Glycerol [extracellular space] -> Glycerol [cytosol]. Glycerol transport via uniport (facilitated diffusion), encoded by WP_084644118.1.
- H+ [periplasm] + Hexadecanoate (n-C16:0) [periplasm] -> H+ [cytosol] + Hexadecanoate (n-C16:0) [cytosol]. Hexadecanoate transport via proton symport, no gene assigned.
- H+ [extracellular space] + L-Histidine [extracellular space] <-> H+ [cytosol] + L-Histidine [cytosol]. L histidine reversible transport via proton symport, no gene assigned.
- Indole 3 acetaldehyde [cytosol] <-> Indole 3 acetaldehyde [extracellular space]. Indoleacetaldehyde transport  extracellular, no gene assigned.
- H+ [extracellular space] + L-Isoleucine [extracellular space] <-> H+ [cytosol] + L-Isoleucine [cytosol]. L isoleucine reversible transport via proton symport, no gene assigned.
- H+ [extracellular space] + L-Leucine [extracellular space] <-> H+ [cytosol] + L-Leucine [cytosol]. L leucine reversible transport via proton symport, no gene assigned.
- H+ [extracellular space] + L-Malate [extracellular space] <-> H+ [cytosol] + L-Malate [cytosol]. L malate reversible transport via proton symport, no gene assigned.
- ATP [cytosol] + H2O [cytosol] + Maltoheptaose [extracellular space] -> ADP [cytosol] + H+ [cytosol] + Maltoheptaose [cytosol] + Phosphate [cytosol]. MALTHPabc, no gene assigned.
- H+ [extracellular space] + D-Mannose 6-phosphate [extracellular space] <-> H+ [cytosol] + D-Mannose 6-phosphate [cytosol]. MAN6P transport inout via proton symport, no gene assigned.
- Phosphoenolpyruvate [cytosol] + D-Mannose [extracellular space] -> D-Mannose 6-phosphate [cytosol] + Pyruvate [cytosol]. D-mannose transport via PEP:Pyr PTS, encoded by WP_025755634.1 or (WP_025755105.1 and WP_025755576.1 and WP_025755634.1).
- Magnesium [extracellular space] -> Magnesium [cytosol]. Magnesium transport in/out via permease (no H+), encoded by WP_025755330.1.
- Phosphoenolpyruvate [cytosol] + D-Mannitol [extracellular space] -> D-Mannitol 1-phosphate [cytosol] + Pyruvate [cytosol]. Mannitol transport via PEP:Pyr PTS, encoded by WP_025755105.1 and WP_025755441.1 and WP_025755576.1.
- H+ [extracellular space] + Mn2+ [extracellular space] -> H+ [cytosol] + Mn2+ [cytosol]. Manganese transport in via proton symport, no gene assigned.
- H+ [extracellular space] + Nitrite [extracellular space] <-> H+ [cytosol] + Nitrite [cytosol]. Nitrite transport in via proton symport, reversible, no gene assigned.
- H+ [periplasm] + Octadecanoate (n-C18:0) [periplasm] -> H+ [cytosol] + Octadecanoate (n-C18:0) [cytosol]. Octadecanoate transport via proton symport, no gene assigned.
- H+ [periplasm] + Octadecenoate (n-C18:1) [periplasm] -> H+ [cytosol] + Octadecenoate (n-C18:1) [cytosol]. Octadecenoate transport via proton symport, no gene assigned.
- Phthiocerol dimycocerosate A (Mtb) [cytosol] -> Phthiocerol dimycocerosate A (Mtb) [extracellular space]. Pdima translocase, no gene assigned.
- H+ [extracellular space] + L-Phenylalanine [extracellular space] <-> H+ [cytosol] + L-Phenylalanine [cytosol]. L phenylalanine reversible transport via proton symport, no gene assigned.
- 3 Sodium [extracellular space] + Phosphate [extracellular space] -> 3 Sodium [cytosol] + Phosphate [cytosol]. Phosphate transport in/out via three Na+ symporter, encoded by WP_025755397.1.
- H2O [cytosol] + Sodium [cytosol] + Diphosphate [cytosol] -> H+ [cytosol] + 2 Phosphate [cytosol] + Sodium [extracellular space]. Inorganic diphosphatase (sodium translocation), no gene assigned.
- H+ [extracellular space] + Riboflavin [extracellular space] -> H+ [cytosol] + Riboflavin [cytosol]. Riboflavin transport in via proton symport, no gene assigned.
- Sulfur [extracellular space] <-> Sulfur [cytosol]. Sulfur diffusion, spontaneous (no gene).
- H+ [extracellular space] + Thymine [extracellular space] <-> H+ [cytosol] + Thymine [cytosol]. Thymine transport inout via proton symport, no gene assigned.
- H+ [extracellular space] + L-Threonine [extracellular space] <-> H+ [cytosol] + L-Threonine [cytosol]. L threonine reversible transport via proton symport, no gene assigned.
- ATP [cytosol] + H2O [cytosol] + Trehalose [extracellular space] -> ADP [cytosol] + H+ [cytosol] + Phosphate [cytosol] + Trehalose [cytosol]. Trehalose  transport via ABC system, no gene assigned.
- H+ [extracellular space] + L-Tryptophan [extracellular space] <-> H+ [cytosol] + L-Tryptophan [cytosol]. L tryptophan reversible transport via proton symport, no gene assigned.
- H+ [periplasm] + Tetradecanoate (n-C14:0) [periplasm] -> H+ [cytosol] + Tetradecanoate (n-C14:0) [cytosol]. Tetradecanoate transport via proton symport, no gene assigned.
- H+ [extracellular space] + L-Tyrosine [extracellular space] <-> H+ [cytosol] + L-Tyrosine [cytosol]. L tyrosine reversible transport via proton symport, no gene assigned.
- H+ [extracellular space] + L-Valine [extracellular space] <-> H+ [cytosol] + L-Valine [cytosol]. L valine reversible transport via proton symport, no gene assigned.
- ATP [cytosol] + H2O [cytosol] + Zinc [extracellular space] -> ADP [cytosol] + H+ [cytosol] + Phosphate [cytosol] + Zinc [cytosol]. Zinc transport via ABC system (EC 3.6.3.5), no gene assigned.
- ATP [cytosol] + H2O [cytosol] + Co2+ [extracellular space] -> ADP [cytosol] + Co2+ [cytosol] + H+ [cytosol] + Phosphate [cytosol]. Cobalt transport via ABC system, encoded by WP_025755226.1 and WP_025755227.1 and WP_025755228.1.
- Co2+ [cytosol] <-> Co2+ [extracellular space]. Cobalt (Co+2) transport via diffusion (extracellular to cytoplasm), no gene assigned.